Carbohydrate-active enzymes of one genome, by CAZy family (locus or protein name [GenBank protein]).
Glycoside Hydrolases (GH) in 14 proteins; GlycosylTransferases (GT) in 21 proteins; Polysaccharide Lyases (PL) in 2 proteins; Carbohydrate Esterases (CE) in 2 proteins; Carbohydrate-Binding Modules (CBM) in 4 proteins

GH1 (2): SAAG_00748 [EEV05524.1]; SAAG_00024 [EEV04800.1]
GH13 (2): SAAG_01419 [EEV03470.1]; SAAG_00929 [EEV05705.2]
GH32 (1): SAAG_02540 [EEV03253.1]
GH73 (4): SAAG_00133 [EEV04909.1]; SAAG_02164 [EEV04215.2]; SAAG_00466 [EEV05242.1]; SAAG_01674 [EEV03725.1]
GH170 (1): SAAG_00672 [EEV05448.1]
GHnc (4): SAAG_00389 [EEV05165.1]; SAAG_02309 [EEV03113.1]; SAAG_02471 [EEV03184.1]; SAAG_02689 [EEV03402.1]
GT2 (5): SAAG_01127 [EEV04516.1]; SAAG_00489 [EEV05265.1]; SAAG_00384 [EEV05160.2]; SAAG_00739 [EEV05515.1]; SAAG_01063 [EEV04452.1]
GT4 (7): SAAG_00986 [EEV04375.1]; SAAG_02146 [EEV04197.1]; SAAG_00470 [EEV05246.1]; SAAG_00985 [EEV04374.1]; SAAG_00613 [EEV05389.1]; SAAG_00643 [EEV05419.1]; SAAG_02068 [EEV04119.1]
GT8 (1): SAAG_00469 [EEV05245.1]
GT26 (1): SAAG_01059 [EEV04448.1]
GT28 (2): SAAG_02026 [EEV04077.1]; SAAG_02126 [EEV04177.1]
GT51 (3): SAAG_02060 [EEV04111.1]; SAAG_01632 [EEV03683.1]; SAAG_02393 [EEV03306.1]
GT119 (2): SAAG_02222 [EEV04273.2]; SAAG_02297 [EEV03101.1]
PL8 (2): SAAG_00036 [EEV04812.1]; SAAG_01706 [EEV03757.2]
CE4 (1): SAAG_00491 [EEV05267.1]
CE9 (1): SAAG_01124 [EEV04513.1]
CBM50 (2): SAAG_01179 [EEV04568.1]; SAAG_00595 [EEV05371.2]
CBM50+CBM50 (1): SAAG_01087 [EEV04476.1]
CBM50+CBM50+CBM50 (1): SAAG_00919 [EEV05695.1]

Together, these records describe Staphylococcus aureus subsp. aureus 55/2053.